Pathway: Steroid biosynthesis - Octadecabacter arcticus
KEGG pathway oar00100
Organism: Octadecabacter arcticus (Prokaryotes > Bacteria > Alphaproteobacteria > Octadecabacter)
Genes are placed on KEGG's reference pathway by orthology. The organism may not use every step.
Class: Metabolism > Lipid metabolism

[Reactions]
Delta7-Avenasterol => 5-Dehydroavenasterol. Delta7-Avenasterol + 2 Ferrocytochrome b5 + Oxygen + 2 H+ <=> 5-Dehydroavenasterol + 2 Ferricytochrome b5 + 2 H2O (R07486, EC 1.14.19.20). Catalysed by Delta7-sterol 5-desaturase: OA238_c47600.
Episterol => 5-Dehydroepisterol. Episterol + 2 Ferrocytochrome b5 + Oxygen + 2 H+ <=> 5-Dehydroepisterol + 2 Ferricytochrome b5 + 2 H2O (R07491, EC 1.14.19.20). Catalysed by Delta7-sterol 5-desaturase: OA238_c47600.
Lathosterol => 7-Dehydrocholesterol. Lathosterol + 2 Ferrocytochrome b5 + Oxygen + 2 H+ <=> 7-Dehydrocholesterol + 2 Ferricytochrome b5 + 2 H2O (R07215, EC 1.14.19.20). Catalysed by Delta7-sterol 5-desaturase: OA238_c47600.
Episterol => 5,7,24(28)-Ergostatrienol. Episterol + 2 Ferrocytochrome b5 + Oxygen + 2 H+ <=> 5,7,24(28)-Ergostatrienol + 2 Ferricytochrome b5 + 2 H2O (R07505). Catalysed by Delta7-sterol 5-desaturase: OA238_c47600.

[Compounds on the reference map, across all species]
Cholesterol; trans,trans-Farnesyl diphosphate; Squalene; (S)-2,3-Epoxysqualene; 7-Dehydrocholesterol; Lathosterol; Calcidiol; Calcitriol; Ergosterol; Lanosterol; beta-Sitosterol; Campesterol; Desmosterol; Cycloartenol; Obtusifoliol; Cycloeucalenol; Cholesterol ester; Presqualene diphosphate; 5alpha-Cholest-8-en-3beta-ol; Fecosterol; 4alpha-Methylzymosterol; 7-Dehydrodesmosterol; 14-Demethyllanosterol; 24,25-Dihydrolanosterol; Zymosterol; 5alpha-Cholesta-7,24-dien-3beta-ol; Ergosta-5,7,22,24(28)-tetraen-3beta-ol; Vitamin D2; Stigmasterol; Vitamin D3; Secalciferol; Brassicasterol; Isofucosterol; 24-Methylidenecycloartanol; 4,4-Dimethyl-5alpha-cholesta-8,14,24-trien-3beta-ol; 4alpha-Methyl-5alpha-ergosta-8,14,24(28)-trien-3beta-ol; 24-Methylenelophenol; 24-Ethylidenelophenol; 4alpha-Methylfecosterol; Episterol; 5-Dehydroepisterol; 24-Methylenecholesterol; Delta7-Avenasterol; 5-Dehydroavenasterol; 4alpha-Methylzymosterol-4-carboxylate; 3-Keto-4-methylzymosterol; 4,4-Dimethyl-5alpha-cholesta-8-en-3beta-ol; Calcitetrol; 24-epi-Campesterol; 4alpha-Carboxy-5alpha-cholesta-8,24-dien-3beta-ol; 3beta-Hydroxy-4beta,14alpha-dimethyl-9beta,19-cyclo-5alpha-ergost-24(24(1))-en-4alpha-carboxylate; 3beta-Hydroxyergosta-7,24(24(1))-dien-4alpha-carboxylate; 4alpha-Carboxy-stigmasta-7,24(24(1))-dien-3beta-ol; Cycloeucalenone; Episterone; Avenastenone; Zymosterone

[Related pathways]
Terpenoid backbone biosynthesis
